Prephenate biosynthesis in Metarhizium album ARSEF 1941

Class: Metabolic intermediate biosynthesis. Proteins placed by automatic annotation (unreviewed entries).

Sub-pathway: prephenate from chorismate
Step 1 of 1: chorismate mutase (EC 5.4.99.5). Genes: MAM_08069 (A0A0B2WM17)
  chorismate = prephenate [RHEA:13897]
